Organism: Brevibacillus invocatus. Proteins placed by automatic annotation (unreviewed entries).

Member: purine-nucleoside phosphorylase (EC 2.4.2.1). Genes: EDM52_07520 (A0A3M8CI12)
  a purine 2'-deoxy-D-ribonucleoside + phosphate = a purine nucleobase + 2-deoxy-alpha-D-ribose 1-phosphate [RHEA:36431]

Pathway: purine nucleoside salvage (purine metabolism) in Brevibacillus invocatus.
